AGORA2 Streptococcus agalactiae ERR2221321: Exchange/demand reaction
Organism: Streptococcus agalactiae ERR2221321
136 reactions and 112 genes.

reaction | equation | compartment | EC | gene rule | PMID
DM_atp_c_: Demand for ATP, Cytosolic | ATP + Water → ADP + proton + hydrogenphosphate | cytosol | - | - | -
dreplication: DNA replication | → DNA replication | cytosol | - | ERR2221321.contigs.RAST.CDS.233 and ERR2221321.contigs.RAST.CDS.1393 and ERR2221321.contigs.RAST.CDS.1610 and unknown gene and ERR2221321.contigs.RAST.CDS.1548 and ERR2221321.contigs.RAST.CDS.1862 and ERR2221321.contigs.RAST.CDS.1085 and ERR2221321.contigs.RAST.CDS.1861 and (ERR2221321.contigs.RAST.CDS.25 or ERR2221321.contigs.RAST.CDS.24 or ERR2221321.contigs.RAST.CDS.1738) and ERR2221321.contigs.RAST.CDS.2013 and unknown gene and ERR2221321.contigs.RAST.CDS.1672 and (ERR2221321.contigs.RAST.CDS.1837 or ERR2221321.contigs.RAST.CDS.2162) and ERR2221321.contigs.RAST.CDS.788 and ERR2221321.contigs.RAST.CDS.431 and ERR2221321.contigs.RAST.CDS.539 and ERR2221321.contigs.RAST.CDS.1650 and ERR2221321.contigs.RAST.CDS.245 and ERR2221321.contigs.RAST.CDS.538 and ERR2221321.contigs.RAST.CDS.1880 and ERR2221321.contigs.RAST.CDS.1759 and ERR2221321.contigs.RAST.CDS.32 and ERR2221321.contigs.RAST.CDS.244 | -
pbiosynthesis: Protein biosynthesis | → Protein biosynthesis | cytosol | - | ERR2221321.contigs.RAST.CDS.2072 and ERR2221321.contigs.RAST.CDS.709 and ERR2221321.contigs.RAST.CDS.385 and ERR2221321.contigs.RAST.CDS.1632 and ERR2221321.contigs.RAST.CDS.694 and ERR2221321.contigs.RAST.CDS.387 and ERR2221321.contigs.RAST.CDS.513 and ERR2221321.contigs.RAST.CDS.1392 and ERR2221321.contigs.RAST.CDS.432 and ERR2221321.contigs.RAST.CDS.1693 and ERR2221321.contigs.RAST.CDS.498 and ERR2221321.contigs.RAST.CDS.1318 and ERR2221321.contigs.RAST.CDS.500 and ERR2221321.contigs.RAST.CDS.1535 and ERR2221321.contigs.RAST.CDS.497 and ERR2221321.contigs.RAST.CDS.100 and ERR2221321.contigs.RAST.CDS.504 and ERR2221321.contigs.RAST.CDS.101 and ERR2221321.contigs.RAST.CDS.279 and ERR2221321.contigs.RAST.CDS.1049 and ERR2221321.contigs.RAST.CDS.499 and ERR2221321.contigs.RAST.CDS.511 and ERR2221321.contigs.RAST.CDS.2070 and ERR2221321.contigs.RAST.CDS.1574 and ERR2221321.contigs.RAST.CDS.526 and ERR2221321.contigs.RAST.CDS.520 and ERR2221321.contigs.RAST.CDS.1055 and ERR2221321.contigs.RAST.CDS.502 and ERR2221321.contigs.RAST.CDS.103 and ERR2221321.contigs.RAST.CDS.335 and ERR2221321.contigs.RAST.CDS.501 and ERR2221321.contigs.RAST.CDS.523 and ERR2221321.contigs.RAST.CDS.107 and ERR2221321.contigs.RAST.CDS.2082 and ERR2221321.contigs.RAST.CDS.1434 and ERR2221321.contigs.RAST.CDS.2011 and ERR2221321.contigs.RAST.CDS.1145 and ERR2221321.contigs.RAST.CDS.506 and ERR2221321.contigs.RAST.CDS.508 and ERR2221321.contigs.RAST.CDS.1433 and ERR2221321.contigs.RAST.CDS.2138 and ERR2221321.contigs.RAST.CDS.515 and ERR2221321.contigs.RAST.CDS.521 and ERR2221321.contigs.RAST.CDS.2137 and ERR2221321.contigs.RAST.CDS.1317 and unknown gene and ERR2221321.contigs.RAST.CDS.328 and ERR2221321.contigs.RAST.CDS.1255 and ERR2221321.contigs.RAST.CDS.507 and ERR2221321.contigs.RAST.CDS.102 and ERR2221321.contigs.RAST.CDS.2058 and ERR2221321.contigs.RAST.CDS.514 and ERR2221321.contigs.RAST.CDS.1435 and ERR2221321.contigs.RAST.CDS.519 and ERR2221321.contigs.RAST.CDS.323 and ERR2221321.contigs.RAST.CDS.1394 and ERR2221321.contigs.RAST.CDS.1925 and (ERR2221321.contigs.RAST.CDS.1333 or ERR2221321.contigs.RAST.CDS.509) and ERR2221321.contigs.RAST.CDS.2057 and ERR2221321.contigs.RAST.CDS.334 and ERR2221321.contigs.RAST.CDS.575 and ERR2221321.contigs.RAST.CDS.1294 and ERR2221321.contigs.RAST.CDS.578 and ERR2221321.contigs.RAST.CDS.503 and ERR2221321.contigs.RAST.CDS.547 and ERR2221321.contigs.RAST.CDS.512 and ERR2221321.contigs.RAST.CDS.510 and ERR2221321.contigs.RAST.CDS.1064 and ERR2221321.contigs.RAST.CDS.1748 and ERR2221321.contigs.RAST.CDS.1104 and ERR2221321.contigs.RAST.CDS.495 and ERR2221321.contigs.RAST.CDS.1691 and ERR2221321.contigs.RAST.CDS.505 and ERR2221321.contigs.RAST.CDS.1028 and ERR2221321.contigs.RAST.CDS.1894 and ERR2221321.contigs.RAST.CDS.496 and ERR2221321.contigs.RAST.CDS.845 | -
rtranscription: RNA transcription | → RNA transcription | cytosol | - | ERR2221321.contigs.RAST.CDS.2014 and unknown gene and ERR2221321.contigs.RAST.CDS.282 and ERR2221321.contigs.RAST.CDS.522 and unknown gene and ERR2221321.contigs.RAST.CDS.1547 and ERR2221321.contigs.RAST.CDS.2086 and ERR2221321.contigs.RAST.CDS.2099 and ERR2221321.contigs.RAST.CDS.951 and ERR2221321.contigs.RAST.CDS.921 and ERR2221321.contigs.RAST.CDS.1543 and ERR2221321.contigs.RAST.CDS.1544 and ERR2221321.contigs.RAST.CDS.281 | -
Boundary reactions, cytosol, leaves the system: 4-Hydroxy-benzyl alcohol; 5-deoxyribose; 5-Methylthio-D-ribose; glycolaldehyde; Hydroquinone; Biotin; KDO(2)-lipid IV(A) with laurate; teichuronic acid (GlcA + GalNac, 45 repeating unit).
Boundary reactions, cytosol, both ways: 4,5-dihydroxy-2,3-pentanedione; Produced biomass; Peptidoglycan polymer (n-1 subunits).
Boundary reactions, extracellular space, both ways: meso-2,6-Diaminoheptanedioate; 4-Aminobenzoate; Acetate; Acetaldehyde; N-acetyl-D-glucosamine; N-acetylneuraminate; (R)-Acetoin; Adenine; L-alanine; L-alanyl-L-aspartate; L-alanyl-L-glutamine; L-alanyl-L-glutamate; L-alanylglycine; L-alanyl-L-histidine; L-alanyl-L-leucine; L-alanyl-L-threonine; L-arabinose; Arbutin; L-arginine; Arsenobetaine; L-aspartate; Biotin; calcium(2+); Cadmium; cellobiose; L-cysteinylglycine; Choline; Choline sulfate; Citrate; Chloride; Carbon dioxide; Co2+; L-Carnitine; crotonobetaine; Cu2+; L-cysteine; Diacetyl; 2-deoxy-D-ribose; Ethanol; Fe2+; Fe3+; Ferrichrome; Folate; Formate; D-Fructose; D-Galactose; galactitol; D-Glucosamine; gamma-butyrobetaine; glycolaldehyde; D-glucose; L-glutamine; L-glutamate; Glycine; Glycyl-L-asparagine; Glycyl-L-aspartate; glycine betaine; Glycerol; Glycerol 3-phosphate; Gly-Cys; Glycyl-L-glutamine; Glycyl-L-glutamate; Glycylleucine; Glycyl-L-methionine; Glycylphenylalanine; Glycylproline; Glycyl-L-tyrosine; proton; Water; Hydrogen sulfide; L-isoleucine; potassium; D-lactate; L-lactate; L-leucine; L-lysine; Maltose; Maltohexaose; maltotriose; D-Mannose; D-Methionine; L-methionine; L-methionyl-L-alanine; L-methionine-R-sulfoxide; L-Methionine Sulfoxide; magnesium; Mn2+; D-Mannitol; Menaquinone 7; Sodium; Nicotinate; Ammonium; O2; octadecanoate (n-C18:0); Ornithine; L-phenylalanine; Protoheme; hydrogenphosphate; (R)-Pantothenate; L-proline; Putrescine; pullulan (n=1200 repeat units, alpha-1,4 and alph-1,6 bounds); D-ribose; Riboflavin; Salicin; D-glucitol; L-serine; sulfate; Spermidine; Succinate; Sucrose; Thiamin; L-threonine; Trehalose; L-tryptophan; L-tyrosine; uracil; Urea; L-valine; Xanthine; Zinc.